L-lysine degradation via saccharopine pathway in Planococcus maritimus

Class: Amino-acid degradation. Proteins placed by automatic annotation (unreviewed entries).

Sub-pathway: glutaryl-CoA from L-lysine
Step 6 of 6: dihydrolipoyllysine-residue succinyltransferase (EC 2.3.1.61). Genes: odhB (H1Q58_08870, A0A7D7RLN3)
  N(6)-[(R)-dihydrolipoyl]-L-lysyl-[protein] + succinyl-CoA = N(6)-[(R)-S(8)-succinyldihydrolipoyl]-L-lysyl-[protein] + CoA [RHEA:15213]
